A KEGG organism pathway
Organism: Pan paniscus (bonobo) (Eukaryotes > Animals > Mammals > Primates)
Derived from the reference map by orthology, which does not show that the pathway is active here.

Interactions and regulation (reference wiring, genes placed by orthology)
UDP-N-acetyl-alpha-D-glucosamine activates CAMK2A group (CAMK2A, CAMK2G, CAMK2D, CAMK2B), TNNI3 and PLN.
UDP-N-acetyl-alpha-D-glucosamine inhibits SP1.
CAMK2A group activates RYR2.
SP1 indirectly activates ATP2A2/ATP2A3/ATP2A1.
PRKCB indirectly activates NFKB1/RELA.
NFKB1/RELA induces expression of MMP2/MMP9, COL1A2/COL1A1/COL3A1 and TGFB1/TGFB2/TGFB3.
NFKB1/RELA indirectly activates AGT, REN and CMA1.
[Protein]-N(epsilon)-(carboxymethyl)lysine/[Protein]-N(epsilon)-(carboxyethyl)lysine/[Protein]-pyrraline indirectly activates NFKB1/RELA.
[Protein]-N(epsilon)-(carboxymethyl)lysine/[Protein]-N(epsilon)-(carboxyethyl)lysine/[Protein]-pyrraline activates AGER.
AGER indirectly activates MAPK11 group (MAPK11, MAPK12, MAPK13, MAPK14), the complex of CYBB + CYBA + NCF1 + NCF2 + RAC1/RAC2/100989777 [RAC1] + NCF4, NFKB1/RELA and MAPK8/MAPK10/MAPK9.
REN activates Angiotensin I.
Hydrogen peroxide/Superoxide indirectly activates NFKB1/RELA.
CMA1 activates Angiotensin II.
AGTR1 indirectly activates the complex of CYBB + CYBA + NCF1 + NCF2 + RAC1/RAC2/100989777 [RAC1] + NCF4.
Fatty acid activates PPARA.
PPARA induces expression of CPT1B, PDK4/PDK2/PDK3 and CD36.
INS activates INSR.
INSR activates IRS1 by phosphorylation.
IRS1 has lost its interaction with PIK3CD group (PIK3CD, PIK3CB, PIK3CA, PIK3R2, PIK3R3, PIK3R1).
PIK3CD group has lost its interaction with Phosphatidylinositol-3,4,5-trisphosphate.
Phosphatidylinositol-3,4,5-trisphosphate activates AKT3/AKT1/AKT2.
AKT3/AKT1/AKT2 indirectly activates MTOR.
AKT3/AKT1/AKT2 activates TBC1D4 by phosphorylation.
AKT3/AKT1/AKT2 has lost its interaction with GSK3B.
GSK3B inhibits GYS2/GYS1 by phosphorylation.
GYS2/GYS1 activates Starch.
PTEN/100995377 [PTEN] inhibits Phosphatidylinositol-3,4,5-trisphosphate by dephosphorylation.
N-Acylsphingosine activates PRKCA/PRKCD, PTPA, PPP1CC group (PPP1CC, PPP1CB, PPP1CA, 100967456 [PPP1C], 134730135 [PPP1C], 134730136 [PPP1C]), CTSD and PRKCZ.
PRKCA/PRKCD inhibits IRS1 by phosphorylation.
PDK4/PDK2/PDK3 inhibits PDHA1/PDHA2/PDHB.
Hydrogen peroxide activates VDAC1 group (VDAC1, VDAC2, VDAC3, SLC25A4, SLC25A31, SLC25A5, PPIF, 100982601 [VDAC1], 100981051 [SLC25A4S], 129395394 [SLC25A4S]).
Hydrogen peroxide/Superoxide indirectly activates PRKCA/PRKCB/PRKCG.
PRKCA/PRKCB/PRKCG indirectly inhibits NOS3.
NOS3 activates Nitric oxide.
UDP-N-acetyl-alpha-D-glucosamine inhibits NOS3.
PARP1 inhibits GAPDH group (GAPDH, 100982343 [GAPDH], 100991849 [GAPDH], 100992568 [GAPDH]).
TGFB1/TGFB2/TGFB3 activates TGFBR1/TGFBR2.
TGFBR1/TGFBR2 activates SMAD2/SMAD3.
SMAD2/SMAD3 induces expression of TGFB1/TGFB2/TGFB3, COL1A2/COL1A1/COL3A1 and MMP2/MMP9.
ACE/100981368 [ACE] activates Angiotensin II.
Angiotensin II activates AGTR1.
AGTR1 indirectly activates PLCB2 group (PLCB2, PLCB1, PLCB4, PLCB3).
D-Glucose indirectly activates PRKCB.
PRKCB indirectly activates TGFB1/TGFB2/TGFB3, COL1A2/COL1A1/COL3A1 and MMP2/MMP9.
Diacylglycerol activates PLCB2 group and PRKCB.
D-Glucose indirectly inhibits G6PD.
G6PD has lost its interaction with NADPH.
GSR has lost its interaction with Glutathione.

Genes
G6PD (100985592): glucose-6-phosphate 1-dehydrogenase isoform X2 [K00036; EC 1.1.1.49, 1.1.1.363]
GAPDH (100978702): glyceraldehyde-3-phosphate dehydrogenase isoform X2 [K00134; EC 1.2.1.12]
100982343: glyceraldehyde-3-phosphate dehydrogenase-like [K00134; EC 1.2.1.12]
100991849: glyceraldehyde-3-phosphate dehydrogenase [K00134; EC 1.2.1.12]
100992568: glyceraldehyde-3-phosphate dehydrogenase-like [K00134; EC 1.2.1.12]
PDHA1 (100984797): pyruvate dehydrogenase E1 component subunit alpha, somatic form, mitochondrial [K00161; EC 1.2.4.1]
PDHA2 (100993455): pyruvate dehydrogenase E1 component subunit alpha, testis-specific form, mitochondrial [K00161; EC 1.2.4.1]
PDHB (100990112): pyruvate dehydrogenase E1 component subunit beta, mitochondrial [K00162; EC 1.2.4.1]
100979967: succinate dehydrogenase (ubiquinone) flavoprotein subunit [K00234; EC 1.3.5.1]
SDHA (100987473): succinate dehydrogenase [ubiquinone] flavoprotein subunit, mitochondrial isoform X1 [K00234; EC 1.3.5.1]
SDHA (134730342): succinate dehydrogenase [ubiquinone] flavoprotein subunit, mitochondrial isoform X1 [K00234; EC 1.3.5.1]
SDHB (100989574): succinate dehydrogenase [ubiquinone] iron-sulfur subunit, mitochondrial isoform X2 [K00235; EC 1.3.5.1]
SDHC (100974183): succinate dehydrogenase cytochrome b560 subunit, mitochondrial isoform X1 [K00236]
SDHD (100975025): succinate dehydrogenase [ubiquinone] cytochrome b small subunit, mitochondrial isoform X1 [K00237]
100992849: succinate dehydrogenase (ubiquinone) membrane anchor subunit [K00237]
117979961: succinate dehydrogenase (ubiquinone) membrane anchor subunit [K00237]
117979963: succinate dehydrogenase [ubiquinone] cytochrome b small subunit, mitochondrial-like [K00237]
134728361: succinate dehydrogenase (ubiquinone) membrane anchor subunit [K00237]
GSR (100977327): glutathione reductase, mitochondrial [K00383; EC 1.8.1.7]
UQCRFS1 (100974890): cytochrome b-c1 complex subunit Rieske, mitochondrial [K00411; EC 7.1.1.8]
100982513: ubiquinol-cytochrome c reductase iron-sulfur subunit [K00411; EC 7.1.1.8]
117977402: LOW QUALITY PROTEIN: cytochrome b-c1 complex subunit Rieske, mitochondrial-like [K00411; EC 7.1.1.8]
CYTB (807882): cytochrome b [K00412]
CYC1 (100995886): cytochrome c1, heme protein, mitochondrial isoform X1 [K00413]
UQCRC1 (100977575): cytochrome b-c1 complex subunit 1, mitochondrial [K00414]
UQCRC2 (100972888): cytochrome b-c1 complex subunit 2, mitochondrial [K00415]
100973130: cytochrome b-c1 complex subunit 6, mitochondrial-like [K00416]
UQCRH (100984974): cytochrome b-c1 complex subunit 6, mitochondrial isoform X1 [K00416]
UQCRHL (100990186): cytochrome b-c1 complex subunit 6, mitochondrial [K00416]
UQCRB (100985683): cytochrome b-c1 complex subunit 7 [K00417]
100992200: cytochrome b-c1 complex subunit 7-like [K00417]
UQCRQ (100987427): cytochrome b-c1 complex subunit 8 [K00418]
UQCR10 (100968432): cytochrome b-c1 complex subunit 9 isoform X1 [K00419]
100991862: cytochrome b-c1 complex subunit 9-like [K00419]
UQCR11 (100970584): cytochrome b-c1 complex subunit 10 [K00420]
GYS2 (100972797): glycogen [starch] synthase, liver [K00693; EC 2.4.1.11]
GYS1 (100990031): glycogen [starch] synthase, muscle isoform X1 [K00693; EC 2.4.1.11]
GFPT2 (100990871): glutamine--fructose-6-phosphate aminotransferase [isomerizing] 2 isoform X1 [K00820; EC 2.6.1.16]
GFPT1 (100994132): glutamine--fructose-6-phosphate aminotransferase [isomerizing] 1 isoform X2 [K00820; EC 2.6.1.16]
PDK4 (100970620): pyruvate dehydrogenase kinase, isozyme 4 [K00898; EC 2.7.11.2]
PDK2 (100992308): pyruvate dehydrogenase kinase, isozyme 2 isoform X1 [K00898; EC 2.7.11.2]
PDK3 (100995647): pyruvate dehydrogenase kinase, isozyme 3 [K00898; EC 2.7.11.2]
PIK3CD (100989732): phosphatidylinositol 4,5-bisphosphate 3-kinase catalytic subunit delta isoform isoform X1 [K00922; EC 2.7.1.153]
PIK3CB (100990108): phosphatidylinositol 4,5-bisphosphate 3-kinase catalytic subunit beta isoform isoform X1 [K00922; EC 2.7.1.153]
PIK3CA (100990828): phosphatidylinositol 4,5-bisphosphate 3-kinase catalytic subunit alpha isoform [K00922; EC 2.7.1.153]
PTEN (100983152): phosphatidylinositol 3,4,5-trisphosphate 3-phosphatase and dual-specificity protein phosphatase PTEN [K01110; EC 3.1.3.16, 3.1.3.48, 3.1.3.67]
100995377: LOW QUALITY PROTEIN: phosphatidylinositol 3,4,5-trisphosphate 3-phosphatase and dual-specificity protein phosphatase PTEN-like [K01110; EC 3.1.3.16, 3.1.3.48, 3.1.3.67]
ACE (100980711): angiotensin-converting enzyme isoform X4 [K01283; EC 3.4.15.1]
100981368: LOW QUALITY PROTEIN: angiotensin-converting enzyme-like protein Ace3 [K01283; EC 3.4.15.1]
CMA1 (100986161): chymase [K01329; EC 3.4.21.39]
CTSD (100974319): cathepsin D [K01379; EC 3.4.23.5]
REN (100984353): renin [K01380; EC 3.4.23.15]
MMP2 (100970966): 72 kDa type IV collagenase isoform X1 [K01398; EC 3.4.24.24]
MMP9 (100974722): matrix metalloproteinase-9 [K01403; EC 3.4.24.35]
ATP8 (807876): ATP synthase F0 subunit 8 [K02125]
ATP6 (807880): ATP synthase F0 subunit 6 [K02126]
100971737: ATP synthase F(0) complex subunit B1, mitochondrial [K02127]
ATP5PB (100979550): ATP synthase F(0) complex subunit B1, mitochondrial [K02127]
100995709: F-type H+-transporting ATPase subunit b [K02127]
ATP5MC1 (100970382): ATP synthase F(0) complex subunit C1, mitochondrial [K02128]
ATP5MC2 (100980736): ATP synthase F(0) complex subunit C2, mitochondrial isoform X1 [K02128]
ATP5MC3 (100984833): ATP synthase F(0) complex subunit C3, mitochondrial [K02128]
100993691: ATP synthase F(0) complex subunit C2, mitochondrial-like [K02128]
100994408: ATP synthase F(0) complex subunit C1, mitochondrial-like [K02128]
117975655: ATP synthase F(0) complex subunit C1, mitochondrial-like [K02128]
117979430: ATP synthase F(0) complex subunit C2, mitochondrial-like [K02128]
ATP5PF (100969302): ATP synthase-coupling factor 6, mitochondrial isoform X1 [K02131]
ATP5F1A (100968448): ATP synthase subunit alpha, mitochondrial [K02132]
ATP5F1B (100968407): ATP synthase subunit beta, mitochondrial isoform X1 [K02133; EC 7.1.2.2]
ATP5F1D (100994478): ATP synthase subunit delta, mitochondrial [K02134]
ATP5F1E (100979899): ATP synthase subunit epsilon, mitochondrial [K02135]
117975522: ATP synthase subunit epsilon-like protein, mitochondrial [K02135]
134728860: F-type H+-transporting ATPase subunit epsilon [K02135]
ATP5F1C (100970277): ATP synthase subunit gamma, mitochondrial isoform X1 [K02136]
ATP5PO (100993404): ATP synthase subunit O, mitochondrial [K02137]
ATP5PD (100971313): ATP synthase subunit d, mitochondrial [K02138]
100996147: ATP synthase subunit d, mitochondrial-like [K02138]
COX1 (807872): cytochrome c oxidase subunit I [K02256; EC 7.1.1.9]
COX2 (807874): cytochrome c oxidase subunit II [K02261]
COX3 (807877): cytochrome c oxidase subunit III [K02262]
COX4I1 (100969890): cytochrome c oxidase subunit 4 isoform 1, mitochondrial isoform X2 [K02263]
COX4I2 (100980404): cytochrome c oxidase subunit 4 isoform 2, mitochondrial isoform X1 [K02263]
100992865: LOW QUALITY PROTEIN: cytochrome c oxidase subunit 4 isoform 1, mitochondrial-like [K02263]
COX5A (100988094): cytochrome c oxidase subunit 5A, mitochondrial [K02264]
COX5B (100972878): cytochrome c oxidase subunit 5B, mitochondrial [K02265]
COX6A2 (100974033): cytochrome c oxidase subunit 6A2, mitochondrial [K02266]
100975216: cytochrome c oxidase subunit 6A1, mitochondrial-like [K02266]
COX6A1 (103783978): cytochrome c oxidase subunit 6A1, mitochondrial [K02266]
COX6B1 (100972703): cytochrome c oxidase subunit 6B1 [K02267]
COX6B2 (100983343): cytochrome c oxidase subunit 6B2 [K02267]
COX6C (100994763): cytochrome c oxidase subunit 6C [K02268]
COX7A2L (100968761): cytochrome c oxidase subunit 7A-related protein, mitochondrial [K02270]
COX7A1 (100973061): cytochrome c oxidase subunit 7A1, mitochondrial [K02270]
COX7A2 (100981677): cytochrome c oxidase subunit 7A2, mitochondrial [K02270]
117979879: putative cytochrome c oxidase subunit 7A3, mitochondrial [K02270]
COX7B2 (100982199): cytochrome c oxidase subunit 7B2, mitochondrial [K02271]
COX7B (100986707): cytochrome c oxidase subunit 7B, mitochondrial isoform X2 [K02271]
117976096: cytochrome c oxidase subunit 7B, mitochondrial-like [K02271]
117977251: cytochrome c oxidase subunit 7B, mitochondrial-like [K02271]
COX7C (100979972): cytochrome c oxidase subunit 7C, mitochondrial [K02272]
112436905: cytochrome c oxidase subunit 7C, mitochondrial-like [K02272]
112441004: cytochrome c oxidase subunit 7C, mitochondrial-like [K02272]
134731223: cytochrome c oxidase subunit 7c [K02272]
COX8C (100984553): cytochrome c oxidase subunit 8C, mitochondrial [K02273]
COX8A (103783322): cytochrome c oxidase subunit 8A, mitochondrial [K02273]
NFKB1 (100979341): nuclear factor NF-kappa-B p105 subunit isoform X1 [K02580]
PIK3R2 (100969981): phosphatidylinositol 3-kinase regulatory subunit beta [K02649]
PIK3R3 (100986080): phosphatidylinositol 3-kinase regulatory subunit gamma isoform X2 [K02649]
PIK3R1 (100994315): phosphatidylinositol 3-kinase regulatory subunit alpha isoform X1 [K02649]
PRKCA (100967981): protein kinase C alpha type [K02677; EC 2.7.11.13]
GSK3B (100972306): glycogen synthase kinase-3 beta isoform X2 [K03083; EC 2.7.11.26]
ND1 (807884): NADH dehydrogenase subunit 1 [K03878; EC 7.1.1.2]
ND2 (807883): NADH dehydrogenase subunit 2 [K03879; EC 7.1.1.2]
ND3 (807879): NADH dehydrogenase subunit 3 [K03880; EC 7.1.1.2]
ND4 (807875): NADH dehydrogenase subunit 4 [K03881; EC 7.1.1.2]
ND4L (807881): NADH dehydrogenase subunit 4L [K03882; EC 7.1.1.2]
ND5 (807878): NADH dehydrogenase subunit 5 [K03883; EC 7.1.1.2]
ND6 (807873): NADH dehydrogenase subunit 6 [K03884; EC 7.1.1.2]
NDUFS1 (100967685): NADH-ubiquinone oxidoreductase 75 kDa subunit, mitochondrial isoform X1 [K03934; EC 7.1.1.2]
NDUFS2 (100978992): NADH dehydrogenase [ubiquinone] iron-sulfur protein 2, mitochondrial isoform X1 [K03935; EC 7.1.1.2]
NDUFS3 (100996082): NADH dehydrogenase [ubiquinone] iron-sulfur protein 3, mitochondrial [K03936; EC 7.1.1.2]
NDUFS4 (100980708): NADH dehydrogenase [ubiquinone] iron-sulfur protein 4, mitochondrial isoform X1 [K03937]
NDUFS5 (100990939): NADH dehydrogenase [ubiquinone] iron-sulfur protein 5 [K03938]
106633976: NADH dehydrogenase [ubiquinone] iron-sulfur protein 5-like [K03938]
NDUFS6 (100985357): NADH dehydrogenase [ubiquinone] iron-sulfur protein 6, mitochondrial [K03939]
NDUFS7 (103785305): NADH dehydrogenase [ubiquinone] iron-sulfur protein 7, mitochondrial [K03940; EC 7.1.1.2]
NDUFS8 (100994466): NADH dehydrogenase [ubiquinone] iron-sulfur protein 8, mitochondrial [K03941; EC 7.1.1.2]
NDUFV1 (100990916): NADH dehydrogenase [ubiquinone] flavoprotein 1, mitochondrial [K03942; EC 7.1.1.2]
NDUFV2 (100985717): NADH dehydrogenase [ubiquinone] flavoprotein 2, mitochondrial isoform X1 [K03943; EC 7.1.1.2]
NDUFV3 (100976506): NADH dehydrogenase [ubiquinone] flavoprotein 3, mitochondrial isoform X1 [K03944]
NDUFA1 (100983914): NADH dehydrogenase [ubiquinone] 1 alpha subcomplex subunit 1 [K03945]
NDUFA2 (100972118): NADH dehydrogenase [ubiquinone] 1 alpha subcomplex subunit 2 isoform X1 [K03946]
100967281: NADH dehydrogenase [ubiquinone] 1 alpha subcomplex subunit 3-like [K03947]
NDUFA3 (100984764): NADH dehydrogenase [ubiquinone] 1 alpha subcomplex subunit 3 isoform X2 [K03947]
117975638: NADH dehydrogenase [ubiquinone] 1 alpha subcomplex subunit 3-like [K03947]
117976149: NADH dehydrogenase [ubiquinone] 1 alpha subcomplex subunit 3-like [K03947]
COXFA4 (100981929): cytochrome c oxidase subunit NDUFA4 [K03948]
COXFA4L2 (100987609): NADH dehydrogenase (ubiquinone) 1 alpha subcomplex subunit 4 [K03948]
100989383: cytochrome c oxidase subunit NDUFA4-like [K03948]
112437441: cytochrome c oxidase subunit NDUFA4-like [K03948]
112439274: cytochrome c oxidase subunit NDUFA4-like [K03948]
112441207: cytochrome c oxidase subunit NDUFA4-like [K03948]
117977686: cytochrome c oxidase subunit NDUFA4-like [K03948]
117977738: NADH dehydrogenase (ubiquinone) 1 alpha subcomplex subunit 4 [K03948]
117977739: LOW QUALITY PROTEIN: cytochrome c oxidase subunit NDUFA4-like [K03948]
NDUFA5 (100978127): NADH dehydrogenase [ubiquinone] 1 alpha subcomplex subunit 5 isoform X2 [K03949]
NDUFA6 (100993915): NADH dehydrogenase [ubiquinone] 1 alpha subcomplex subunit 6 [K03950]
NDUFA7 (100972780): NADH dehydrogenase [ubiquinone] 1 alpha subcomplex subunit 7 [K03951]
NDUFA8 (100991958): NADH dehydrogenase [ubiquinone] 1 alpha subcomplex subunit 8 [K03952]
NDUFA9 (100985908): NADH dehydrogenase [ubiquinone] 1 alpha subcomplex subunit 9, mitochondrial [K03953]
NDUFA10 (100968569): NADH dehydrogenase [ubiquinone] 1 alpha subcomplex subunit 10, mitochondrial [K03954]
100989931: acyl carrier protein, mitochondrial [K03955]
NDUFAB1 (100995502): acyl carrier protein, mitochondrial [K03955]
134730600: NADH dehydrogenase (ubiquinone) 1 alpha/beta subcomplex 1, acyl-carrier protein [K03955]
NDUFA11 (100983552): NADH dehydrogenase [ubiquinone] 1 alpha subcomplex subunit 11 isoform X2 [K03956]
NDUFB1 (100977796): NADH dehydrogenase [ubiquinone] 1 beta subcomplex subunit 1 [K03957]
117979653: NADH dehydrogenase [ubiquinone] 1 beta subcomplex subunit 1-like [K03957]
134729960: NADH dehydrogenase (ubiquinone) 1 beta subcomplex subunit 1 [K03957]
NDUFB2 (100972346): NADH dehydrogenase [ubiquinone] 1 beta subcomplex subunit 2, mitochondrial isoform X1 [K03958]
NDUFB3 (100976133): NADH dehydrogenase [ubiquinone] 1 beta subcomplex subunit 3 [K03959]
100995161: NADH dehydrogenase [ubiquinone] 1 beta subcomplex subunit 3 [K03959]
NDUFB4 (100974158): NADH dehydrogenase [ubiquinone] 1 beta subcomplex subunit 4 [K03960]
100991048: NADH dehydrogenase [ubiquinone] 1 beta subcomplex subunit 4-like [K03960]
NDUFB5 (100969637): NADH dehydrogenase [ubiquinone] 1 beta subcomplex subunit 5, mitochondrial isoform X1 [K03961]
NDUFB6 (100969143): NADH dehydrogenase [ubiquinone] 1 beta subcomplex subunit 6 isoform X1 [K03962]
NDUFB7 (100972531): NADH dehydrogenase [ubiquinone] 1 beta subcomplex subunit 7 [K03963]
NDUFB8 (100970265): NADH dehydrogenase [ubiquinone] 1 beta subcomplex subunit 8, mitochondrial [K03964]
100976767: NADH dehydrogenase [ubiquinone] 1 beta subcomplex subunit 9-like [K03965]
NDUFB9 (100978922): NADH dehydrogenase [ubiquinone] 1 beta subcomplex subunit 9 [K03965]
NDUFB10 (100968052): NADH dehydrogenase [ubiquinone] 1 beta subcomplex subunit 10 [K03966]
NDUFC1 (100980986): NADH dehydrogenase [ubiquinone] 1 subunit C1, mitochondrial [K03967]
NDUFC2 (100975355): NADH dehydrogenase [ubiquinone] 1 subunit C2 [K03968]
AGTR1 (100992718): type-1 angiotensin II receptor isoform X3 [K04166]
TGFBR2 (100985497): TGF-beta receptor type-2 isoform X1 [K04388; EC 2.7.11.30]
RAC1 (100976112): ras-related C3 botulinum toxin substrate 1 isoform X2 [K04392]
100989777: ras-related C3 botulinum toxin substrate 1 [K04392]
MAPK8 (100982480): mitogen-activated protein kinase 8 isoform X1 [K04440; EC 2.7.11.24]
MAPK10 (100984173): mitogen-activated protein kinase 10 isoform X5 [K04440; EC 2.7.11.24]
MAPK9 (100990080): mitogen-activated protein kinase 9 isoform X1 [K04440; EC 2.7.11.24]
MAPK11 (100980937): mitogen-activated protein kinase 11 isoform X1 [K04441; EC 2.7.11.24]
MAPK12 (100981268): mitogen-activated protein kinase 12 isoform X1 [K04441; EC 2.7.11.24]
MAPK13 (100982544): mitogen-activated protein kinase 13 isoform X4 [K04441; EC 2.7.11.24]
MAPK14 (100983649): mitogen-activated protein kinase 14 isoform X4 [K04441; EC 2.7.11.24]
AKT3 (100969217): RAC-gamma serine/threonine-protein kinase isoform X3 [K04456; EC 2.7.11.1]
AKT1 (100969444): RAC-alpha serine/threonine-protein kinase [K04456; EC 2.7.11.1]
AKT2 (100991804): RAC-beta serine/threonine-protein kinase isoform X1 [K04456; EC 2.7.11.1]
SMAD2 (100980706): mothers against decapentaplegic homolog 2 isoform X1 [K04500]
CAMK2A (100973727): calcium/calmodulin-dependent protein kinase type II subunit alpha isoform X3 [K04515; EC 2.7.11.17]
CAMK2G (100982179): calcium/calmodulin-dependent protein kinase type II subunit gamma isoform X1 [K04515; EC 2.7.11.17]
CAMK2D (100983859): calcium/calmodulin-dependent protein kinase type II subunit delta isoform X24 [K04515; EC 2.7.11.17]
CAMK2B (100986246): calcium/calmodulin-dependent protein kinase type II subunit beta isoform X1 [K04515; EC 2.7.11.17]
INS (100969387): insulin [K04526]
INSR (100991905): insulin receptor isoform X1 [K04527; EC 2.7.10.1]
TGFBR1 (100984463): TGF-beta receptor type-1 isoform X1 [K04674; EC 2.7.11.30]
SP1 (100985203): transcription factor Sp1 isoform X2 [K04684]
RELA (100988429): transcription factor p65 isoform X1 [K04735]
RYR2 (100974705): ryanodine receptor 2 isoform X4 [K04962]
PLN (100973367): cardiac phospholamban [K05852]
ATP2A2 (100979248): sarcoplasmic/endoplasmic reticulum calcium ATPase 2 isoform X1 [K05853; EC 7.2.2.10]
ATP2A3 (100987290): sarcoplasmic/endoplasmic reticulum calcium ATPase 3 [K05853; EC 7.2.2.10]
ATP2A1 (103787182): sarcoplasmic/endoplasmic reticulum calcium ATPase 1 isoform X1 [K05853; EC 7.2.2.10]
PLCB2 (100969344): 1-phosphatidylinositol 4,5-bisphosphate phosphodiesterase beta-2 isoform X8 [K05858; EC 3.1.4.11]
PLCB1 (100969660): 1-phosphatidylinositol 4,5-bisphosphate phosphodiesterase beta-1 isoform X2 [K05858; EC 3.1.4.11]
PLCB4 (100978643): 1-phosphatidylinositol 4,5-bisphosphate phosphodiesterase beta-4 isoform X1 [K05858; EC 3.1.4.11]
PLCB3 (100987524): 1-phosphatidylinositol 4,5-bisphosphate phosphodiesterase beta-3 [K05858; EC 3.1.4.11]
100982601: voltage-dependent anion-selective channel protein 1 [K05862]
VDAC1 (100983168): voltage-dependent anion-selective channel protein 1 isoform X1 [K05862]
SLC25A4 (100971042): ADP/ATP translocase 1 [K05863]
100981051: ADP/ATP translocase 3-like [K05863]
SLC25A31 (100984012): ADP/ATP translocase 4 isoform X1 [K05863]
SLC25A5 (100991246): ADP/ATP translocase 2 [K05863]
129395394: ADP/ATP translocase 3 [K05863]
PRKCD (100978487): protein kinase C delta type [K06068; EC 2.7.11.13]
COL1A2 (100974826): collagen alpha-2(I) chain [K06236]
COL1A1 (100991060): collagen alpha-1(I) chain isoform X2 [K06236]
CD36 (100984927): platelet glycoprotein 4 [K06259]
100967456: serine/threonine-protein phosphatase PP1-gamma catalytic subunit-like [K06269; EC 3.1.3.16]
PPP1CC (100974889): serine/threonine-protein phosphatase PP1-gamma catalytic subunit [K06269; EC 3.1.3.16]
PPP1CB (100978326): serine/threonine-protein phosphatase PP1-beta catalytic subunit [K06269; EC 3.1.3.16]
PPP1CA (100992486): serine/threonine-protein phosphatase PP1-alpha catalytic subunit [K06269; EC 3.1.3.16]
134730135: serine/threonine-protein phosphatase PP1 catalytic subunit [K06269; EC 3.1.3.16]
134730136: serine/threonine-protein phosphatase PP1 catalytic subunit [K06269; EC 3.1.3.16]
SLC2A4 (100985502): solute carrier family 2, facilitated glucose transporter member 4 [K07191]
MTOR (100980204): serine/threonine-protein kinase mTOR [K07203; EC 2.7.11.1]
PPARA (100975411): peroxisome proliferator-activated receptor alpha [K07294]
SLC2A1 (100991584): solute carrier family 2, facilitated glucose transporter member 1 [K07299]
RAC2 (100993959): ras-related C3 botulinum toxin substrate 2 [K07860]
CYBA (100986914): cytochrome b-245 light chain [K08009]
NCF2 (100995743): neutrophil cytosol factor 2 [K08010]
NCF1 (100976968): neutrophil cytosol factor 1 [K08011]
NCF4 (100988052): neutrophil cytosol factor 4 isoform X2 [K08012]
CPT2 (100983874): carnitine O-palmitoyltransferase 2 [K08766; EC 2.3.1.21]
PPIF (100970528): peptidyl-prolyl cis-trans isomerase F, mitochondrial [K09565; EC 5.2.1.8]
AGT (100990550): angiotensinogen [K09821]
NDUFB11 (100983710): NADH dehydrogenase [ubiquinone] 1 beta subcomplex subunit 11, mitochondrial isoform X2 [K11351]
NDUFA12 (100991674): NADH dehydrogenase [ubiquinone] 1 alpha subcomplex subunit 12 isoform X1 [K11352]
NDUFA13 (117976875): NADH dehydrogenase [ubiquinone] 1 alpha subcomplex subunit 13 [K11353]
TNNI3 (100987819): troponin I, cardiac muscle [K12044]
NOS3 (100974638): nitric oxide synthase 3 isoform X1 [K13242; EC 1.14.13.39]
TGFB1 (100980947): transforming growth factor beta-1 proprotein isoform X2 [K13375]
TGFB2 (100985755): transforming growth factor beta-2 proprotein isoform X2 [K13376]
TGFB3 (100990987): transforming growth factor beta-3 proprotein [K13377]
VDAC2 (100990596): voltage-dependent anion-selective channel protein 2 isoform X1 [K15040]
VDAC3 (100987711): voltage-dependent anion-selective channel protein 3 isoform X1 [K15041]
IRS1 (100971596): insulin receptor substrate 1 [K16172]
PTPA (100983671): serine/threonine-protein phosphatase 2A activator isoform X4 [K17605]
TBC1D4 (100987740): TBC1 domain family member 4 isoform X1 [K17902]
PRKCZ (100987713): protein kinase C zeta type isoform X1 [K18952; EC 2.7.11.13]
CPT1B (100977928): carnitine O-palmitoyltransferase 1, muscle isoform [K19523; EC 2.3.1.21]
PRKCB (100970296): protein kinase C beta type isoform X1 [K19662; EC 2.7.11.13]
PRKCG (100990245): protein kinase C gamma type [K19663; EC 2.7.11.13]
COL3A1 (100992008): collagen alpha-1(III) chain [K19720]
AGER (100988780): receptor for advanced glycosylation end products [K19722]
CYBB (100982531): cytochrome b-245 heavy chain isoform X1 [K21421; EC 1.-.-.-]
MPC1 (100973188): mitochondrial pyruvate carrier 1 isoform X1 [K22138]
MPC1L (100973749): mitochondrial pyruvate carrier 1-like protein [K22138]
MPC2 (100975374): mitochondrial pyruvate carrier 2 [K22139]
SMAD3 (100993322): mothers against decapentaplegic homolog 3 isoform X1 [K23605]
PARP1 (100973976): poly [ADP-ribose] polymerase 1 [K24070; EC 2.4.2.30]

The pathway described above: Diabetic cardiomyopathy - Pan paniscus (bonobo)
KEGG pathway pps05415
Class: Human Diseases > Cardiovascular disease

Diabetic cardiomyopathy has been defined as left ventricular dysfunction that occurs among patients with diabetes mellitus independent of a recognized cause such as coronary artery disease or hypertension. The pathogenesis of diabetic cardiomyopathy broadly involves hyperglycemia, increased circulating fatty acids, and insulin resistance contributing to reactive oxygen species (ROS) generation, mitochondrial dysfunction, impaired calcium metabolism, Renin-Angiotensin System (RAS) activation, and altered substrate metabolism. These effects result in cardiac fibrosis, hypertrophy, cardiomyocyte death, contractile dysfunction, endothelial cell damage and eventually heart failure. In the process of cardiac fibrosis, cardiac fibroblasts are the final effector cell.
